Fatty Acid Degradation in Colwellia psychrerythraea 34H 34H BAA 681
Subsystem of EMBL GEMs Colwellia psychrerythraea 34H 34H BAA 681, a genome-scale metabolic model of Colwellia psychrerythraea 34H 34H BAA 681. It holds 3 reactions and 4 genes.
The model file names no subsystems; reactions are grouped by the subsystem or pathway that their identifiers have in BiGG, VMH, KEGG or MetaCyc, so a group may be only a fragment of its pathway.

1. Acyl-CoA dehydrogenase (butanoyl-CoA), EC 1.3.99.2
   Crotonoyl-CoA + H+ + NADH -> Butanoyl-CoA + NAD+  (cytosol)
   Genes: WP_011041508.1 or WP_011041516.1

2. Acyl-CoA dehydrogenase (hexanoyl-CoA), EC 1.3.1.44
   H+ + Trans-Hex-2-enoyl-CoA + NADH -> Hexanoyl-CoA (n-C6:0CoA) + NAD+  (cytosol)
   Genes: WP_011041508.1 or WP_011041516.1 or WP_011043079.1

3. Fatty acid  CoA ligase  tetradecanoate
   ATP + CoA + Tetradecanoate (n-C14:0) -> AMP + Diphosphate + Tetradecanoyl-CoA (n-C14:0CoA)  (cytosol)
   Genes: WP_011041511.1